# Manes.17G089900 targets (part 3 of 5)

Organism: Manihot esculenta
Source: PlantRegMap
Method: promoter scan with the factor's binding motif, no further support

Genes with the motif in their promoter, continued:
Manes.05G111700, Manes.01G240100, Manes.13G116000, Manes.15G163600, Manes.05G159000, Manes.10G047700, Manes.14G153100, Manes.01G230200, Manes.10G073400, Manes.17G071800, Manes.03G184300, Manes.04G054100, Manes.15G083400, Manes.05G150300, Manes.10G011400, Manes.09G060300, Manes.17G074900, Manes.02G033200, Manes.02G051100, Manes.14G029100, Manes.01G068700, Manes.09G107100, Manes.01G101600, Manes.18G012800, Manes.11G102400,
Manes.11G101500, Manes.09G104500, Manes.04G003800, Manes.01G127500, Manes.S025100, Manes.07G001800, Manes.09G107700, Manes.08G020400, Manes.05G020700, Manes.07G064900, Manes.01G143900, Manes.08G081200, Manes.11G118300, Manes.09G078600, Manes.14G034600, Manes.16G060900, Manes.17G024000, Manes.02G163600, Manes.01G019200, Manes.S053300, Manes.11G113100, Manes.01G184900, Manes.14G117300, Manes.16G075400, Manes.18G106000,
Manes.14G000100, Manes.18G138600, Manes.02G207000, Manes.06G078600, Manes.05G170500, Manes.03G010100, Manes.10G009600, Manes.03G029000, Manes.03G116600, Manes.08G098600, Manes.01G263800, Manes.08G103300, Manes.05G158700, Manes.14G103700, Manes.09G151400, Manes.02G175700, Manes.04G094900, Manes.13G049100, Manes.06G153300, Manes.05G181200, Manes.07G097800, Manes.18G108600, Manes.17G014400, Manes.11G030200, Manes.10G145000,
Manes.04G083600, Manes.01G210400, Manes.12G156100, Manes.01G213800, Manes.01G124500, Manes.16G047400, Manes.08G070500, Manes.15G098400, Manes.13G029800, Manes.09G126400, Manes.06G047000, Manes.07G026500, Manes.14G170200, Manes.12G146300, Manes.S059700, Manes.14G170500, Manes.18G030200, Manes.14G081700, Manes.08G093200, Manes.12G058400, Manes.05G002900, Manes.17G032000, Manes.17G074100, Manes.02G058600, Manes.13G036000,
Manes.04G031900, Manes.16G102000, Manes.04G097400, Manes.03G091000, Manes.18G110100, Manes.05G040600, Manes.01G248100, Manes.11G037900, Manes.11G089500, Manes.09G060000, Manes.05G183700, Manes.01G023900, Manes.06G096200, Manes.04G107400, Manes.14G170800, Manes.15G040400, Manes.12G027100, Manes.03G131000, Manes.05G067800, Manes.11G153500, Manes.S018900, Manes.18G120500, Manes.10G052300, Manes.02G114600, Manes.10G081500,
Manes.08G032700, Manes.03G090800, Manes.18G037200, Manes.13G007400, Manes.16G035900, Manes.04G144700, Manes.05G138200, Manes.05G193400, Manes.14G105700, Manes.08G075400, Manes.07G008600, Manes.07G006200, Manes.17G100100, Manes.13G141400, Manes.10G071700, Manes.14G046900, Manes.09G149900, Manes.09G002900, Manes.12G013600, Manes.06G001300, Manes.10G066700, Manes.18G125900, Manes.07G098400, Manes.18G140700, Manes.09G102500,
Manes.10G122100, Manes.03G020800, Manes.05G038800, Manes.01G057200, Manes.10G011300, Manes.17G116400, Manes.02G204500, Manes.14G138100, Manes.12G099700, Manes.13G015800, Manes.07G128300, Manes.08G021000, Manes.17G032900, Manes.04G050400, Manes.17G081000, Manes.13G056900, Manes.11G117600, Manes.14G054600, Manes.02G069700, Manes.17G119000, Manes.15G113200, Manes.13G090700, Manes.08G020500, Manes.11G055100, Manes.07G124000,
Manes.11G022200, Manes.10G104800, Manes.13G012200, Manes.S112000, Manes.05G066500, Manes.05G062400, Manes.05G026000, Manes.03G098500, Manes.10G101700, Manes.11G061000, Manes.18G101200, Manes.01G273200, Manes.15G129200, Manes.17G072400, Manes.03G210300, Manes.07G094100, Manes.03G135500, Manes.10G117600, Manes.14G115600, Manes.12G028700, Manes.01G037400, Manes.13G136300, Manes.01G070400, Manes.09G070100, Manes.10G030600,
Manes.05G146100, Manes.S075700, Manes.17G083100, Manes.01G194200, Manes.07G067300, Manes.01G231400, Manes.12G150600, Manes.10G001700, Manes.06G061200, Manes.12G080400, Manes.15G044100, Manes.02G023800, Manes.01G157000, Manes.06G040600, Manes.18G020400, Manes.09G104300, Manes.14G114200, Manes.14G089300, Manes.14G097800, Manes.S073300, Manes.09G171800, Manes.02G043200, Manes.15G104800, Manes.13G097900, Manes.12G151900,
Manes.04G088500, Manes.11G015200, Manes.06G082900, Manes.14G112400, Manes.03G011200, Manes.04G073500, Manes.16G063200, Manes.09G032800, Manes.16G131900, Manes.01G222500, Manes.13G060400, Manes.04G139900, Manes.12G151500, Manes.04G145800, Manes.08G075300, Manes.11G019800, Manes.11G098400, Manes.09G042400, Manes.08G058200, Manes.15G090200, Manes.06G036400, Manes.15G071700, Manes.12G069500, Manes.02G076000, Manes.08G000800,
Manes.10G057700, Manes.10G052600, Manes.17G073000, Manes.09G034800, Manes.07G018600, Manes.03G140700, Manes.07G076900, Manes.02G012500, Manes.09G148700, Manes.04G009800, Manes.04G143300, Manes.15G134400, Manes.01G174200, Manes.09G114000, Manes.07G120800, Manes.18G103600, Manes.15G096600, Manes.04G062900, Manes.09G040200, Manes.16G058900, Manes.12G056600, Manes.05G033300, Manes.16G020900, Manes.02G190200, Manes.06G009600,
Manes.01G189400, Manes.05G050300, Manes.16G039500, Manes.14G075000, Manes.18G072400, Manes.04G156900, Manes.09G056300, Manes.08G061100, Manes.05G062000, Manes.13G007800, Manes.08G069600, Manes.12G047800, Manes.07G103900, Manes.01G159300, Manes.10G141800, Manes.02G036600, Manes.15G098900, Manes.04G144500, Manes.14G036400, Manes.14G063900, Manes.07G045400, Manes.18G118500, Manes.08G113500, Manes.16G126100, Manes.17G016500,
Manes.16G130700, Manes.10G053900, Manes.05G041600, Manes.06G015800, Manes.11G159700, Manes.17G068100, Manes.11G163300, Manes.13G059300, Manes.08G078000, Manes.01G037900, Manes.10G017100, Manes.09G172500, Manes.18G137400, Manes.17G040800, Manes.S086200, Manes.06G130000, Manes.01G227600, Manes.01G224400, Manes.05G072400, Manes.04G067200, Manes.11G163000, Manes.15G125100, Manes.07G009200, Manes.09G094600, Manes.01G264500,
Manes.03G031900, Manes.S090500, Manes.02G030700, Manes.03G055600, Manes.15G142000, Manes.S063800, Manes.10G125300, Manes.05G172500, Manes.09G101600, Manes.12G020900, Manes.07G089400, Manes.07G100400, Manes.09G059700, Manes.18G100800, Manes.15G118400, Manes.03G040000, Manes.06G008500, Manes.01G253000, Manes.15G038500, Manes.08G034300, Manes.14G021600, Manes.08G126700, Manes.03G136400, Manes.06G168300, Manes.05G202500,
Manes.12G074700, Manes.13G114200, Manes.05G198000, Manes.06G035300, Manes.09G154000, Manes.02G164700, Manes.02G025000, Manes.05G101900, Manes.11G046900, Manes.17G017000, Manes.14G029400, Manes.02G106300, Manes.13G108200, Manes.18G068900, Manes.09G066700, Manes.03G169400, Manes.09G108200, Manes.03G039200, Manes.02G050500, Manes.02G050100, Manes.15G000100, Manes.17G035900, Manes.07G036100, Manes.06G172700, Manes.11G084900,
Manes.11G156700, Manes.10G011800, Manes.02G046200, Manes.09G010300, Manes.14G061100, Manes.17G054500, Manes.13G110500, Manes.18G001500, Manes.14G010500, Manes.07G114500, Manes.02G053800, Manes.12G036000, Manes.09G112700, Manes.14G142600, Manes.17G000700, Manes.04G138100, Manes.08G145300, Manes.09G053800, Manes.13G103800, Manes.14G047000, Manes.14G139200, Manes.18G014500, Manes.10G056700, Manes.09G166800, Manes.10G028100,
Manes.01G203200, Manes.14G129400, Manes.02G109300, Manes.17G061700, Manes.S046600, Manes.02G074200, Manes.01G204600, Manes.13G051800, Manes.17G094900, Manes.15G017200, Manes.18G027200, Manes.02G154700, Manes.14G089500, Manes.05G098000, Manes.14G045400, Manes.11G049400, Manes.05G132500, Manes.08G053500, Manes.03G190300, Manes.15G154800, Manes.18G094800, Manes.14G034300, Manes.14G084300, Manes.05G069200, Manes.07G134200,
Manes.13G024700, Manes.16G012300, Manes.03G059700, Manes.05G085200, Manes.07G040000, Manes.03G210200, Manes.02G055400, Manes.17G076900, Manes.04G165400, Manes.12G128500, Manes.17G027100, Manes.01G218000, Manes.S078300, Manes.09G104400, Manes.01G034700, Manes.18G119500, Manes.15G154900, Manes.15G055400, Manes.18G071600, Manes.01G018400, Manes.15G101400, Manes.07G086700, Manes.S109900, Manes.13G031300, Manes.11G033100,
Manes.05G114800, Manes.16G098800, Manes.02G119100, Manes.16G014000, Manes.10G137900, Manes.07G090700, Manes.06G027300, Manes.S099200, Manes.06G082200, Manes.01G015400, Manes.05G132200, Manes.08G125800, Manes.17G082700, Manes.10G055200, Manes.07G089700, Manes.12G118600, Manes.07G069700, Manes.14G128600, Manes.13G097500, Manes.S041000, Manes.03G195200, Manes.18G141800, Manes.11G028800, Manes.10G032900, Manes.15G157600,
Manes.12G012400, Manes.09G022500, Manes.09G040400, Manes.06G085100, Manes.11G028200, Manes.17G101000, Manes.05G140900, Manes.03G053700, Manes.06G159100, Manes.18G066500, Manes.03G064300, Manes.04G099000, Manes.08G145000, Manes.06G058500, Manes.06G015500, Manes.05G197300, Manes.11G131100, Manes.16G097100, Manes.06G062400, Manes.05G204400, Manes.07G065500, Manes.15G174900, Manes.10G031000, Manes.02G065400, Manes.01G219900,
Manes.05G110800, Manes.08G020900, Manes.01G117300, Manes.09G176500, Manes.15G175000, Manes.06G022100, Manes.15G069100, Manes.15G133400, Manes.15G113500, Manes.10G000200, Manes.S086100, Manes.14G016900, Manes.18G110200, Manes.10G064200, Manes.05G093600, Manes.14G047600, Manes.10G146800, Manes.07G123600, Manes.S066000, Manes.09G005100, Manes.11G101900, Manes.09G103900, Manes.03G003600, Manes.09G125900, Manes.11G131500,
Manes.13G037500, Manes.05G066200, Manes.12G038500, Manes.14G132700, Manes.01G192100, Manes.14G040000, Manes.13G019800, Manes.S025500, Manes.08G005900, Manes.08G012200, Manes.17G092200, Manes.12G124000, Manes.13G059500, Manes.14G009600, Manes.17G049900, Manes.01G008500, Manes.15G159900, Manes.09G081900, Manes.04G116700, Manes.10G120500, Manes.04G132600, Manes.06G095400, Manes.07G016900, Manes.15G029900, Manes.15G119700,
Manes.07G014100, Manes.15G075000, Manes.16G134500, Manes.03G156200, Manes.15G171100, Manes.01G018300, Manes.14G067000, Manes.03G117900, Manes.04G129200, Manes.03G209300, Manes.11G048400, Manes.S009400, Manes.12G020000, Manes.S004800, Manes.15G043400, Manes.11G076000, Manes.12G148300, Manes.01G041300, Manes.05G170600, Manes.03G133700, Manes.15G094400, Manes.13G033400, Manes.05G047000, Manes.12G073600, Manes.05G192600,
Manes.10G004500, Manes.12G065400, Manes.03G110600, Manes.13G022000, Manes.03G115000, Manes.01G147100, Manes.15G064200, Manes.15G109300, Manes.07G000100, Manes.14G012600, Manes.18G010400, Manes.10G067800, Manes.03G043700, Manes.08G007200, Manes.01G252500, Manes.18G051200, Manes.12G036900, Manes.01G169000, Manes.16G118000, Manes.09G016400, Manes.08G048300, Manes.05G076300, Manes.10G020800, Manes.01G223100, Manes.03G096700,
Manes.13G085900, Manes.05G036500, Manes.12G140400, Manes.13G081600, Manes.08G164300, Manes.04G122400, Manes.14G056100, Manes.17G124500, Manes.11G058100, Manes.01G099400, Manes.06G046900, Manes.04G060500, Manes.06G000100, Manes.06G130800, Manes.03G026400, Manes.04G089400, Manes.06G164900, Manes.14G070300, Manes.08G051800, Manes.01G055300, Manes.03G203200, Manes.09G016900, Manes.03G093000, Manes.03G148900, Manes.06G172200,
Manes.16G081700, Manes.03G175900, Manes.14G153900, Manes.06G002100, Manes.05G086600, Manes.09G031900, Manes.07G030900, Manes.13G015900, Manes.10G015100, Manes.18G008000, Manes.08G096000, Manes.15G090000, Manes.03G134100, Manes.11G042300, Manes.01G047200, Manes.03G114900, Manes.04G030100, Manes.09G142600, Manes.15G048300, Manes.07G002800, Manes.13G139500, Manes.13G027100, Manes.18G039800, Manes.01G069800, Manes.01G137800,
Manes.06G075800, Manes.07G013800, Manes.08G041300, Manes.S004100, Manes.07G063300, Manes.15G176900, Manes.05G207300, Manes.03G178700, Manes.12G077400, Manes.04G070700, Manes.06G063600, Manes.09G068100, Manes.05G070700, Manes.05G206200, Manes.05G145500, Manes.S001800, Manes.13G103100, Manes.18G065400, Manes.07G081600, Manes.10G044200, Manes.03G023200, Manes.14G173900, Manes.15G010500, Manes.11G041600, Manes.07G017500,
Manes.01G241000, Manes.15G122100, Manes.01G097900, Manes.03G002800, Manes.11G118400, Manes.16G034800, Manes.04G029900, Manes.03G178600, Manes.15G138000, Manes.10G114000, Manes.03G070300, Manes.03G007800, Manes.11G073100, Manes.01G267100, Manes.16G022400, Manes.17G076500, Manes.17G120000, Manes.15G099300, Manes.08G048400, Manes.08G011300, Manes.15G038200, Manes.02G010900, Manes.S016400, Manes.05G118000, Manes.02G164100,
Manes.14G112200, Manes.13G095900, Manes.04G157600, Manes.03G117300, Manes.18G132500, Manes.03G036300, Manes.14G106800, Manes.09G036300, Manes.04G067500, Manes.08G023400, Manes.05G130100, Manes.11G161100, Manes.02G000300, Manes.09G177600, Manes.02G169600, Manes.11G142700, Manes.17G106400, Manes.11G016600, Manes.S048900, Manes.06G014900, Manes.05G012700, Manes.02G123100, Manes.14G011000, Manes.14G081900, Manes.12G132200,
Manes.03G001200, Manes.11G070700, Manes.02G179800, Manes.01G017700, Manes.02G077900, Manes.09G123400, Manes.14G039700, Manes.05G016200, Manes.05G128700, Manes.05G194700, Manes.18G035700, Manes.02G177600, Manes.14G121200, Manes.07G010400, Manes.02G159000, Manes.13G100300, Manes.07G080900, Manes.16G093500, Manes.07G113900, Manes.09G041900, Manes.02G092400, Manes.17G112500, Manes.13G091100, Manes.09G004000, Manes.09G001700,
Manes.14G071300, Manes.03G112400, Manes.11G054500, Manes.18G094100, Manes.01G096400, Manes.01G235100, Manes.16G104200, Manes.02G206500, Manes.05G096900, Manes.09G155900, Manes.14G017600, Manes.08G166800, Manes.02G170100, Manes.03G101600, Manes.01G073300, Manes.06G054200, Manes.12G115700, Manes.09G137200, Manes.13G153500, Manes.05G100500, Manes.04G096200, Manes.10G015500, Manes.02G001700, Manes.08G115600, Manes.13G075600,
Manes.13G128400, Manes.S076400, Manes.12G053900, Manes.11G023100, Manes.06G166800, Manes.09G125000, Manes.02G177700, Manes.07G003200, Manes.12G152700, Manes.02G023900, Manes.S095200, Manes.15G144100, Manes.03G032800, Manes.04G048800, Manes.11G058400, Manes.02G171900, Manes.02G009800, Manes.17G001100, Manes.01G253500, Manes.18G101300, Manes.09G059000, Manes.14G123700, Manes.06G125000, Manes.08G145200, Manes.11G125200,
Manes.01G093700, Manes.S038100, Manes.13G083500, Manes.14G135400, Manes.01G086200, Manes.18G032900, Manes.12G034100, Manes.13G071300, Manes.03G083500, Manes.09G151300, Manes.09G128200, Manes.16G003900, Manes.12G129500, Manes.08G069000, Manes.12G070400, Manes.02G088200, Manes.07G117000, Manes.07G052600, Manes.13G141000, Manes.07G084700, Manes.16G074200, Manes.09G044400, Manes.07G111700, Manes.02G017100, Manes.09G127000,
Manes.05G041800, Manes.02G180300, Manes.07G079700, Manes.06G041300, Manes.02G065900, Manes.01G075500, Manes.13G014600, Manes.10G123100, Manes.06G153200, Manes.12G125700, Manes.15G139900, Manes.04G124400, Manes.02G036500, Manes.02G072200, Manes.11G046800, Manes.05G128800, Manes.16G130900, Manes.02G055600, Manes.07G033400, Manes.16G134100, Manes.05G029300, Manes.07G127900, Manes.04G064500, Manes.15G050800, Manes.09G174400,
Manes.06G040400, Manes.10G054700, Manes.10G054400, Manes.02G023100, Manes.06G072500, Manes.15G045900, Manes.02G039500, Manes.03G168900, Manes.03G196100, Manes.17G113400, Manes.03G041200, Manes.15G030600, Manes.16G035200, Manes.01G039300, Manes.13G058100, Manes.05G087100, Manes.02G132500, Manes.02G074700, Manes.07G068600, Manes.05G148000, Manes.06G056900, Manes.04G059800, Manes.03G062900, Manes.07G047600, Manes.01G047900,
Manes.16G036100, Manes.01G124600, Manes.06G045100, Manes.07G079800, Manes.17G019900, Manes.S031400, Manes.18G146000, Manes.13G041500, Manes.10G084700, Manes.08G023600, Manes.11G071500, Manes.02G202000, Manes.10G039900, Manes.18G066200, Manes.02G089400, Manes.01G067800, Manes.S051100, Manes.15G127400, Manes.09G041000, Manes.14G106400, Manes.02G022500, Manes.12G058100, Manes.07G091100, Manes.18G013700, Manes.03G016100,
Manes.01G122100, Manes.15G050500, Manes.07G118900, Manes.07G006700, Manes.11G099300, Manes.09G147700, Manes.11G109000, Manes.06G164400, Manes.03G124900, Manes.15G161000, Manes.15G153700, Manes.09G030500, Manes.15G032700, Manes.08G133600, Manes.11G040800, Manes.07G136800, Manes.15G057000, Manes.02G211500, Manes.07G001300, Manes.01G236500, Manes.13G049900, Manes.03G037200, Manes.03G095300, Manes.13G009900, Manes.04G102200,
Manes.06G076700, Manes.14G148000, Manes.17G074400, Manes.15G007000, Manes.02G066900, Manes.03G015900, Manes.17G059000, Manes.01G027500, Manes.16G051500, Manes.01G167100, Manes.03G207800, Manes.11G126100, Manes.08G081500, Manes.04G056300, Manes.18G000700, Manes.18G045300, Manes.S041700, Manes.11G037500, Manes.05G052400, Manes.01G224300, Manes.15G140100, Manes.08G124600, Manes.01G151700, Manes.05G015800, Manes.14G046000,
Manes.03G207000, Manes.18G003600, Manes.11G107500, Manes.02G132400, Manes.06G166200, Manes.09G173000, Manes.09G162300, Manes.07G043300, Manes.09G139700, Manes.18G107100, Manes.15G086700, Manes.07G041800, Manes.09G010200, Manes.11G161700, Manes.03G186100, Manes.11G105000, Manes.01G190600, Manes.07G089000, Manes.10G103800, Manes.13G000600, Manes.02G180200, Manes.17G087200, Manes.05G172900, Manes.02G093000, Manes.08G153100,
Manes.11G127800, Manes.S087900, Manes.02G109600, Manes.06G105900, Manes.15G170000, Manes.10G039300, Manes.16G005500, Manes.01G032200, Manes.14G022000, Manes.02G225300, Manes.08G017700, Manes.05G203000, Manes.18G127900, Manes.15G150600, Manes.04G071000, Manes.S063200, Manes.S053400, Manes.16G053400, Manes.13G107600, Manes.06G029900, Manes.03G091100, Manes.03G100600, Manes.01G081800, Manes.02G153300, Manes.02G081400,
Manes.10G152400, Manes.01G249600, Manes.12G038200, Manes.09G061100, Manes.09G113200, Manes.06G179300, Manes.05G035900, Manes.18G096600, Manes.08G171200, Manes.17G056900, Manes.03G184000, Manes.05G055800, Manes.05G189600, Manes.12G066300, Manes.08G033000, Manes.08G013200, Manes.02G087800, Manes.10G107000, Manes.16G058100, Manes.01G119600, Manes.17G030400, Manes.14G097700, Manes.11G053600, Manes.08G123700, Manes.02G048700,
Manes.09G089700, Manes.01G227000, Manes.03G004900, Manes.12G124800, Manes.08G143300, Manes.06G101200, Manes.06G170500, Manes.15G003300, Manes.09G179000, Manes.01G007800, Manes.06G063400, Manes.02G147600, Manes.18G048500, Manes.13G096400, Manes.11G113600, Manes.01G161300, Manes.03G133600, Manes.17G102700, Manes.04G075000, Manes.01G183600, Manes.15G120000, Manes.07G052400, Manes.03G092700, Manes.01G242600, Manes.06G156000,
Manes.06G179200, Manes.10G120100, Manes.17G081700, Manes.01G006300, Manes.04G090300, Manes.11G109100, Manes.08G142800, Manes.03G072000, Manes.02G155900, Manes.15G124900, Manes.04G127200, Manes.08G162200, Manes.17G120900, Manes.09G092700, Manes.13G062400, Manes.05G077700, Manes.05G182700, Manes.11G143800, Manes.07G003600, Manes.18G016100, Manes.11G030400, Manes.02G155100, Manes.14G172200, Manes.S050400, Manes.10G037000,
Manes.08G117000, Manes.12G040300, Manes.18G015500, Manes.05G177900, Manes.03G082800, Manes.01G165600, Manes.05G095500, Manes.03G144600, Manes.13G045300, Manes.06G111400, Manes.08G074400, Manes.12G139400, Manes.09G131700, Manes.05G191100, Manes.17G120600, Manes.06G022400, Manes.10G090100, Manes.S047900, Manes.02G131300, Manes.14G076300, Manes.16G092400, Manes.01G256000, Manes.08G035200, Manes.15G123300, Manes.13G097600,
Manes.08G141300, Manes.13G015500, Manes.05G100800, Manes.12G124100, Manes.03G142300, Manes.S084900, Manes.09G059300, Manes.10G008800, Manes.02G100200, Manes.13G094800, Manes.11G151500, Manes.12G080600, Manes.13G100800, Manes.10G053000, Manes.04G112800, Manes.05G206800, Manes.06G104400, Manes.03G002100, Manes.11G046500, Manes.05G172600, Manes.14G132600, Manes.S051400, Manes.14G127900, Manes.06G095100, Manes.09G128600,
Manes.04G159900, Manes.01G223800, Manes.04G148500, Manes.04G056400, Manes.13G125000, Manes.16G107500, Manes.12G130400, Manes.05G061300, Manes.10G125000, Manes.09G139100, Manes.01G029100, Manes.S043100, Manes.08G095300, Manes.S028600, Manes.03G201500, Manes.01G144500, Manes.10G116600, Manes.03G165600, Manes.10G061600, Manes.08G163900, Manes.S053600, Manes.06G123600, Manes.09G136000, Manes.05G133600, Manes.11G047500,
Manes.01G191500, Manes.05G061500, Manes.09G007700, Manes.02G032000, Manes.07G140600, Manes.14G134600, Manes.18G006600, Manes.12G103600, Manes.09G131800, Manes.06G123900, Manes.15G105400, Manes.15G003900, Manes.16G138000, Manes.08G168900, Manes.11G070900, Manes.04G038500, Manes.06G027000, Manes.18G070300, Manes.08G171000, Manes.07G136000, Manes.16G006100, Manes.14G057100, Manes.09G173100, Manes.01G184200, Manes.08G153800,
Manes.11G040900, Manes.08G159500, Manes.06G023700, Manes.01G061200, Manes.S076300, Manes.03G132100, Manes.06G173400, Manes.07G079900, Manes.11G012400, Manes.04G115900, Manes.14G015600, Manes.02G192600, Manes.02G222400, Manes.02G083300, Manes.09G173600, Manes.17G072600, Manes.07G064800, Manes.04G028100, Manes.S061700, Manes.04G009700, Manes.14G142000, Manes.03G120400, Manes.15G106800, Manes.18G053900, Manes.04G022100,
Manes.S031300, Manes.10G125800, Manes.15G035000, Manes.18G047000, Manes.18G070400, Manes.06G000600, Manes.03G083200, Manes.15G148400, Manes.03G053200, Manes.13G095700, Manes.13G115700, Manes.16G124800, Manes.14G050200, Manes.16G030600, Manes.01G019700, Manes.10G036100, Manes.03G201300, Manes.12G024400, Manes.10G053100, Manes.18G013300, Manes.09G037100, Manes.03G117400, Manes.13G094400, Manes.07G059400, Manes.18G065800,
Manes.02G197600, Manes.01G006200, Manes.09G007500, Manes.16G078200, Manes.18G120100, Manes.07G085000, Manes.07G040200, Manes.07G121500, Manes.01G036200, Manes.02G051600, Manes.10G045600, Manes.03G124800, Manes.07G126900, Manes.12G057700, Manes.03G136300, Manes.12G027700, Manes.14G169900, Manes.12G026500, Manes.09G090700, Manes.03G066400, Manes.06G044200, Manes.15G137400, Manes.07G000300, Manes.01G020700, Manes.13G118300,
Manes.04G050800, Manes.15G158800, Manes.01G178800, Manes.10G145500, Manes.12G158500, Manes.03G177600, Manes.16G027500, Manes.04G009900, Manes.07G069200, Manes.13G016900, Manes.03G144100, Manes.17G016100, Manes.04G027800, Manes.S111300, Manes.02G102800, Manes.16G055900, Manes.05G065400, Manes.17G098400, Manes.11G066400, Manes.02G080700, Manes.04G163400, Manes.09G084800, Manes.01G122700, Manes.S051800, Manes.18G104100,
Manes.05G186600, Manes.05G153000, Manes.04G079200, Manes.15G002800, Manes.13G061300, Manes.02G041500, Manes.06G006600, Manes.06G152100, Manes.14G020400, Manes.05G189200, Manes.09G088800, Manes.14G000500, Manes.01G208100, Manes.04G020000, Manes.11G084000, Manes.S052500, Manes.16G113800, Manes.09G049300, Manes.09G154200, Manes.11G050800, Manes.17G020600, Manes.07G111300, Manes.04G068000, Manes.01G153000, Manes.07G031300,
Manes.01G105800, Manes.07G078600, Manes.08G040700, Manes.14G001200, Manes.08G059600, Manes.16G096500, Manes.09G085000, Manes.15G182100, Manes.02G133900, Manes.S086000, Manes.18G078600, Manes.02G114800, Manes.06G020600, Manes.10G056300, Manes.10G013000, Manes.06G073600, Manes.13G059600, Manes.14G085700, Manes.02G068800, Manes.05G110100, Manes.04G030700, Manes.02G213400, Manes.11G131800, Manes.02G045500, Manes.08G013000,
Manes.01G048900, Manes.12G156400, Manes.06G080400, Manes.16G100300, Manes.16G119400, Manes.13G125700, Manes.01G052600, Manes.01G255900, Manes.08G164600, Manes.11G011300, Manes.02G035600, Manes.10G095300, Manes.04G121900, Manes.15G109500, Manes.09G175500, Manes.03G053900, Manes.01G217800, Manes.15G077900, Manes.10G054800, Manes.01G187700, Manes.05G047500, Manes.12G152400, Manes.12G026700, Manes.11G066500, Manes.S079400,
Manes.09G182600, Manes.09G115100, Manes.S056600, Manes.01G144000, Manes.10G143800, Manes.09G076100, Manes.06G028000, Manes.08G063300, Manes.07G081700, Manes.01G245900, Manes.18G105500, Manes.02G129500, Manes.02G197000, Manes.02G020800, Manes.17G042300, Manes.15G068600, Manes.18G029800, Manes.15G033600, Manes.04G088200, Manes.02G021900, Manes.08G132800, Manes.13G125800, Manes.13G058000, Manes.01G156600, Manes.14G124500,
Manes.06G129900, Manes.17G030900, Manes.14G025200, Manes.15G057700, Manes.09G109500, Manes.06G063300, Manes.01G272200, Manes.15G090400, Manes.09G003500, Manes.08G074500, Manes.12G008900, Manes.10G002400, Manes.14G152800, Manes.03G105300, Manes.04G082100, Manes.12G100000, Manes.01G230400, Manes.13G070100, Manes.05G098400, Manes.08G009600, Manes.12G101200, Manes.02G208400, Manes.12G064800, Manes.13G097000, Manes.10G102700,
Manes.16G134800, Manes.02G177000, Manes.01G112900, Manes.12G008400, Manes.16G015200, Manes.12G052700, Manes.14G125400, Manes.01G064200, Manes.07G110400, Manes.11G034400, Manes.02G126600, Manes.17G057600, Manes.10G120300, Manes.09G031000, Manes.08G078900, Manes.08G119200, Manes.15G041600, Manes.16G043800, Manes.15G164100, Manes.10G037400, Manes.11G085600, Manes.12G024500, Manes.15G015600, Manes.11G107800, Manes.S071800,
Manes.15G165900, Manes.05G184600, Manes.12G057800, Manes.16G093900, Manes.17G022500, Manes.01G043300, Manes.09G177300, Manes.15G051900, Manes.06G092600, Manes.11G163200, Manes.12G081400, Manes.09G109900, Manes.09G011900, Manes.06G104100, Manes.04G113700, Manes.S046300, Manes.14G006300, Manes.03G208000, Manes.03G025100, Manes.04G051300, Manes.06G085300, Manes.07G009400, Manes.13G122800, Manes.12G097000, Manes.04G001800,
Manes.10G121100, Manes.12G119600, Manes.09G061600, Manes.15G098200, Manes.14G153600, Manes.14G116300, Manes.06G144100, Manes.10G106800, Manes.01G090300, Manes.07G031200, Manes.15G127100, Manes.04G056700, Manes.16G117500, Manes.04G140800, Manes.S110200, Manes.01G122000, Manes.12G113400, Manes.02G087000, Manes.04G085500, Manes.15G117500, Manes.04G022800, Manes.14G072400, Manes.08G104500, Manes.11G009200, Manes.13G112800,
Manes.12G134500, Manes.17G020900, Manes.07G143200, Manes.01G036500, Manes.05G070000, Manes.09G115000, Manes.05G118700, Manes.02G203000, Manes.05G176700, Manes.05G018200, Manes.01G048600, Manes.01G128100, Manes.01G042500, Manes.12G059700, Manes.04G041300, Manes.03G173700, Manes.13G147400, Manes.02G088600, Manes.14G002300, Manes.14G165400, Manes.04G165100, Manes.12G126600, Manes.01G007500, Manes.08G042600, Manes.18G022200,
Manes.07G005600, Manes.13G039700, Manes.02G158300, Manes.06G106400, Manes.04G124700, Manes.02G199500, Manes.16G025800, Manes.16G051000, Manes.09G051800, Manes.02G157400, Manes.10G071300, Manes.12G141100, Manes.04G151900, Manes.04G069500, Manes.17G055700, Manes.01G008900, Manes.17G002400, Manes.12G095800, Manes.04G060800, Manes.02G133500, Manes.08G106800, Manes.05G035800, Manes.S009800, Manes.14G004400, Manes.05G051300,
Manes.10G049500, Manes.01G269200, Manes.01G226900, Manes.15G006300, Manes.03G167300, Manes.06G159400, Manes.18G040500, Manes.03G208300, Manes.06G041100, Manes.09G005000, Manes.06G165800, Manes.13G086400, Manes.15G157500, Manes.17G020100, Manes.01G202200, Manes.14G112300, Manes.03G078600, Manes.08G081400, Manes.01G204500, Manes.03G086800, Manes.01G041800, Manes.14G072300, Manes.01G006600, Manes.11G104700, Manes.01G145900,
Manes.01G140200, Manes.05G135300, Manes.01G009000, Manes.17G114300, Manes.01G061600, Manes.11G011500, Manes.03G116100, Manes.11G085700, Manes.13G068300, Manes.06G107100, Manes.06G107700, Manes.10G116800, Manes.09G107500, Manes.13G066600, Manes.11G042600, Manes.02G155600, Manes.07G026200, Manes.06G119700, Manes.05G033500, Manes.18G065500, Manes.10G081100, Manes.15G184500, Manes.06G135100, Manes.15G127200, Manes.08G069800
